UMP biosynthesis via de novo pathway in Thermaurantimonas aggregans

Class: Pyrimidine metabolism. Proteins placed by automatic annotation (unreviewed entries).

Sub-pathway: (S)-dihydroorotate from bicarbonate
Step 1 of 3: carbamoyl-phosphate synthase (glutamine-hydrolyzing) (EC 6.3.5.5); glutaminase (EC 3.5.1.2). Genes: carA (JCM31826_18900, A0A401XN17)
  hydrogencarbonate + L-glutamine + 2 ATP + H2O = carbamoyl phosphate + L-glutamate + 2 ADP + phosphate + 2 H(+) [RHEA:18633]
  L-glutamine + H2O = L-glutamate + NH4(+) [RHEA:15889]
Step 2 of 3: aspartate carbamoyltransferase (EC 2.1.3.2). Genes: pyrB (JCM31826_21950, A0A401XP31)
  carbamoyl phosphate + L-aspartate = N-carbamoyl-L-aspartate + phosphate + H(+) [RHEA:20013]

Sub-pathway: orotate from (S)-dihydroorotate (quinone route)
Step 1 of 1: dihydroorotate dehydrogenase (quinone) (EC 1.3.5.2). Genes: pyrD (JCM31826_19880, A0A401XNB2)
  (S)-dihydroorotate + a quinone = orotate + a quinol [RHEA:30187]

Sub-pathway: UMP from orotate
Step 1 of 2: orotate phosphoribosyltransferase (EC 2.4.2.10). Genes: pyrE (JCM31826_06070, A0A401XJB3)
  orotidine 5'-phosphate + diphosphate = orotate + 5-phospho-alpha-D-ribose 1-diphosphate [RHEA:10380]
Step 2 of 2: orotidine-5'-phosphate decarboxylase (EC 4.1.1.23). Genes: pyrF (JCM31826_07570, A0A401XJR3)
  orotidine 5'-phosphate + H(+) = UMP + CO2 [RHEA:11596]
